RNA biosynthesis > RNA polymerase II-dependent transcription > transcription initiation > TFIIh basal transcription factor complex > core module > component RAD3/XPD
Acer truncatum, MapMan bin assignment (PLAZA 5.0)

Identifier: 15.3.3.5.1.1
Parent bin: RNA biosynthesis > RNA polymerase II-dependent transcription > transcription initiation > TFIIh basal transcription factor complex > core module

Genes assigned to this bin (1):
- Atru.chr5.1425
